Organism: Senegalimassilia faecalis. Proteins placed by automatic annotation (unreviewed entries).

Sub-pathway: 7,8-dihydrofolate from 2-amino-4-hydroxy-6-hydroxymethyl-7,8-dihydropteridine diphosphate and 4-aminobenzoate
Step 1 of 2: dihydropteroate synthase (EC 2.5.1.15); 2-amino-4-hydroxy-6-hydroxymethyldihydropteridine diphosphokinase (EC 2.7.6.3). Genes: folP (ET524_03705, A0A4Q2JXP3)
  (7,8-dihydropterin-6-yl)methyl diphosphate + 4-aminobenzoate = 7,8-dihydropteroate + diphosphate [RHEA:19949]
  6-hydroxymethyl-7,8-dihydropterin + ATP = (7,8-dihydropterin-6-yl)methyl diphosphate + AMP + H(+) [RHEA:11412]

Pathway: tetrahydrofolate biosynthesis (cofactor biosynthesis) in Senegalimassilia faecalis.
